Glycerophospholipid metabolism in Vulgatibacter incomptus

Class: Membrane lipid metabolism. Proteins placed by automatic annotation (unreviewed entries).

Member: glycerol-3-phosphate dehydrogenase [NAD(P)(+)] (EC 1.1.1.94); glycerol-3-phosphate dehydrogenase (NAD(+)) (EC 1.1.1.8). Genes: gpsA (AKJ08_2668, A0A0K1PFU2)
  sn-glycerol 3-phosphate + NAD(+) = dihydroxyacetone phosphate + NADH + H(+) [RHEA:11092]
  sn-glycerol 3-phosphate + NADP(+) = dihydroxyacetone phosphate + NADPH + H(+) [RHEA:11096]
